Gut microbiome atlas model msp_0531: Glutathione metabolism
Organism: unclassified Muribaculaceae (metagenomic species pangenome msp_0531)
4 reactions.
The model file names no subsystems; reactions are grouped by the subsystem or pathway that their identifiers have in BiGG, VMH, KEGG or MetaCyc, so a group may be only a fragment of its pathway.

1. glutathione hydralase (periplasmic) (rxn00350), EC 2.3.2.2, 3.4.11.4
   H2O + GSH ⇌ L-Glutamate + Cys-Gly  (cytosol)

2. membrane alanyl aminopeptidase (rxn00650), EC 3.4.11.2, 3.4.11.1, 3.4.11.23, 3.4.13.3
   H2O + Cys-Gly ⇌ Glycine + L-Cysteine  (cytosol)

3. 2'-deoxyribonucleoside-diphosphate:tryparedoxin-disulfide (rxn12053), EC 1.17.4.1
   H2O + 2'-Deoxyribonucleoside diphosphate + Tryparedoxin disulfide → 2 H+ + Ribonucleoside diphosphate + Tryparedoxin  (cytosol)

4. 2'-deoxyribonucleoside-diphosphate:trypanothione-disulfide (rxn12054), EC 1.17.4.1
   TSH + Ribonucleoside diphosphate → H2O + TSST + 2'-Deoxyribonucleoside diphosphate  (cytosol)